L-tryptophan biosynthesis in Labedella populi

Class: Amino-acid biosynthesis. Proteins placed by automatic annotation (unreviewed entries).

Sub-pathway: L-tryptophan from chorismate
Step 1 of 5: anthranilate synthase (EC 4.1.3.27). Genes: trpE (ELQ92_10285, A0A444QBK9)
  chorismate + L-glutamine = anthranilate + pyruvate + L-glutamate + H(+) [RHEA:21732]
Step 2 of 5: anthranilate phosphoribosyltransferase (EC 2.4.2.18). Genes: trpD (ELQ92_09800, A0A3S3ZNZ6)
  N-(5-phospho-beta-D-ribosyl)anthranilate + diphosphate = 5-phospho-alpha-D-ribose 1-diphosphate + anthranilate [RHEA:11768]
Step 4 of 5: indole-3-glycerol-phosphate synthase (EC 4.1.1.48). Genes: trpC (ELQ92_10270, A0A444QBB6)
  1-(2-carboxyphenylamino)-1-deoxy-D-ribulose 5-phosphate + H(+) = (1S,2R)-1-C-(indol-3-yl)glycerol 3-phosphate + CO2 + H2O [RHEA:23476]
Step 5 of 5: tryptophan synthase (EC 4.2.1.20). Genes: trpA (ELQ92_10260, A0A3S4DX94), trpB (ELQ92_10265, A0A444QBE8)
  (1S,2R)-1-C-(indol-3-yl)glycerol 3-phosphate + L-serine = D-glyceraldehyde 3-phosphate + L-tryptophan + H2O [RHEA:10532]
